Nutrient uptake > metal homeostasis > iron > chelation-based strategy uptake > phytosiderophore biosynthesis
Hordeum vulgare, MapMan bin assignment (PLAZA 5.0)

Identifier: 25.4.2.2.1
Parent bin: Nutrient uptake > metal homeostasis > iron > chelation-based strategy uptake
Child terms with annotated genes: Nutrient uptake > metal homeostasis > iron > chelation-based strategy uptake > phytosiderophore biosynthesis > nicotianamine synthase (14); Nutrient uptake > metal homeostasis > iron > chelation-based strategy uptake > phytosiderophore biosynthesis > nicotianamine amino transferase (2); Nutrient uptake > metal homeostasis > iron > chelation-based strategy uptake > phytosiderophore biosynthesis > deoxymugineic acid synthase (1); Nutrient uptake > metal homeostasis > iron > chelation-based strategy uptake > phytosiderophore biosynthesis > mugineic acid 3-dioxygenase (9)

Nutrient uptake > metal homeostasis > iron > chelation-based strategy uptake > phytosiderophore biosynthesis > nicotianamine synthase (14):
Horvu_MOREX_2H01G031900 Horvu_MOREX_2H01G101600 Horvu_MOREX_4H01G291200 Horvu_MOREX_4H01G291300 Horvu_MOREX_4H01G291400 Horvu_MOREX_4H01G291800 Horvu_MOREX_4H01G292000 Horvu_MOREX_4H01G292200 Horvu_MOREX_4H01G523700 Horvu_MOREX_4H01G544200 Horvu_MOREX_6H01G213600 Horvu_MOREX_6H01G572300 Horvu_MOREX_6H01G572400 Horvu_MOREX_6H01G584100

Nutrient uptake > metal homeostasis > iron > chelation-based strategy uptake > phytosiderophore biosynthesis > nicotianamine amino transferase (2):
Horvu_MOREX_1H01G456400, Horvu_MOREX_1H01G456300

Nutrient uptake > metal homeostasis > iron > chelation-based strategy uptake > phytosiderophore biosynthesis > deoxymugineic acid synthase (1):
Horvu_MOREX_4H01G363900

Nutrient uptake > metal homeostasis > iron > chelation-based strategy uptake > phytosiderophore biosynthesis > mugineic acid 3-dioxygenase (9):
Horvu_MOREX_7H01G743600, Horvu_MOREX_4H01G481100, Horvu_MOREX_4H01G481000, Horvu_MOREX_7H01G180900, Horvu_MOREX_7H01G743700, Horvu_MOREX_4H01G481200, Horvu_MOREX_7H01G743500, Horvu_MOREX_4H01G481300, Horvu_MOREX_1H01G459700
